Beta-alanine biosynthesis in Varanus komodoensis

Class: Amino-acid biosynthesis. Proteins placed by automatic annotation (unreviewed entries).

Member: dihydropyrimidine dehydrogenase (NADP(+)) (EC 1.3.1.2). Genes: DPYD (A0A8D2IIV5)
  5,6-dihydrouracil + NADP(+) = uracil + NADPH + H(+) [RHEA:18093]
  5,6-dihydrothymine + NADP(+) = thymine + NADPH + H(+) [RHEA:58284]
Member: dihydropyrimidine dehydrogenase (NADP(+)) (EC 1.3.1.2). Genes: DPYD (A0A8D2IGL8)
  5,6-dihydrothymine + NADP(+) = thymine + NADPH + H(+) [RHEA:58284]
  5,6-dihydrouracil + NADP(+) = uracil + NADPH + H(+) [RHEA:18093]
